A KEGG organism pathway
Organism: Zalophus californianus (California sea lion) (Eukaryotes > Animals > Mammals > Carnivora)
Projected from a reference pathway through KEGG orthologs, so not all of it need apply to this organism.

Genes:
113918461: LOW QUALITY PROTEIN: carbonyl reductase [NADPH] 1-like [K00079; EC 1.1.1.184, 1.1.1.189, 1.1.1.197]
113924821: arylamine N-acetyltransferase 1 [K00622; EC 2.3.1.5]
118356728: arylamine N-acetyltransferase 1-like [K00622; EC 2.3.1.5]
113919635: LOW QUALITY PROTEIN: UDP-glucuronosyltransferase 1-10-like [K00699; EC 2.4.1.17]
113920854: UDP-glucuronosyltransferase 1A1-like [K00699; EC 2.4.1.17]
UGT2B4 (113925842): UDP-glucuronosyltransferase 2B4 [K00699; EC 2.4.1.17]
113925968: UDP-glucuronosyltransferase 2A2 isoform X1 [K00699; EC 2.4.1.17]
113913064: glutathione S-transferase theta-2B-like [K00799; EC 2.5.1.18]
113913183: glutathione S-transferase theta-1-like [K00799; EC 2.5.1.18]
113913184: LOW QUALITY PROTEIN: glutathione S-transferase theta-4 [K00799; EC 2.5.1.18]
113913185: glutathione S-transferase theta-3-like isoform X1 [K00799; EC 2.5.1.18]
113913186: glutathione S-transferase theta-1 isoform X1 [K00799; EC 2.5.1.18]
GSTM3 (113913839): glutathione S-transferase Mu 3 [K00799; EC 2.5.1.18]
MGST1 (113922845): microsomal glutathione S-transferase 1 [K00799; EC 2.5.1.18]
GSTO2 (113923622): glutathione S-transferase omega-2 isoform X1 [K00799; EC 2.5.1.18]
GSTO1 (113923623): glutathione S-transferase omega-1 [K00799; EC 2.5.1.18]
MGST2 (113924417): microsomal glutathione S-transferase 2 isoform X1 [K00799; EC 2.5.1.18]
113925147: glutathione S-transferase Mu 3-like [K00799; EC 2.5.1.18]
113926410: LOW QUALITY PROTEIN: glutathione S-transferase alpha M14-like [K00799; EC 2.5.1.18]
113926411: glutathione S-transferase A4 [K00799; EC 2.5.1.18]
113927082: glutathione S-transferase-like [K00799; EC 2.5.1.18]
GSTA1 (113927176): glutathione S-transferase A1 isoform X1 [K00799; EC 2.5.1.18]
MGST3 (113933469): microsomal glutathione S-transferase 3 [K00799; EC 2.5.1.18]
113936575: glutathione S-transferase Mu 5 isoform X1 [K00799; EC 2.5.1.18]
113937502: LOW QUALITY PROTEIN: glutathione S-transferase Mu 1-like [K00799; EC 2.5.1.18]
113933049: sulfotransferase 1A1 [K01014; EC 2.8.2.1]
EPHX1 (113933305): epoxide hydrolase 1 [K01253; EC 3.3.2.9]
HPGDS (113924932): hematopoietic prostaglandin D synthase isoform X1 [K04097; EC 5.3.99.2, 2.5.1.18]
113910089: cytochrome P450 1A1 [K07408; EC 1.14.14.1]
113910367: cytochrome P450 1A2 [K07409; EC 1.14.14.1]
113937594: cytochrome P450 1B1 [K07410; EC 1.14.14.1]
113919561: cytochrome P450 2C21 isoform X1 [K07413; EC 1.14.14.1]
113923367: cytochrome P450 2C41 isoform X1 [K07413; EC 1.14.14.1]
113923499: cytochrome P450 2C44-like isoform X1 [K07413; EC 1.14.14.1]
113923429: cytochrome P450 2E1 [K07415; EC 1.14.14.-]
113932025: cytochrome P450 3A12 [K07424; EC 1.14.14.1]
113932071: cytochrome P450 3A12-like [K07424; EC 1.14.14.1]
118355995: cytochrome P450 3A12-like [K07424; EC 1.14.14.1]
118355996: cytochrome P450 3A12-like [K07424; EC 1.14.14.1]
PTGS2 (113933515): prostaglandin G/H synthase 2 [K11987; EC 1.14.99.1]
GSTK1 (113911249): glutathione S-transferase kappa 1 [K13299; EC 2.5.1.18]
118356051: glutathione S-transferase kappa 1 [K13299; EC 2.5.1.18]
HSD11B1L (113918784): hydroxysteroid 11-beta-dehydrogenase 1-like protein isoform X1 [K15680; EC 1.1.1.146]
HSD11B1 (113933565): corticosteroid 11-beta-dehydrogenase isozyme 1 isoform X1 [K15680; EC 1.1.1.146]
113913994: glutathione S-transferase P-like [K23790; EC 2.5.1.18]
GSTP1 (113914159): LOW QUALITY PROTEIN: glutathione S-transferase P [K23790; EC 2.5.1.18]
113914398: glutathione S-transferase P [K23790; EC 2.5.1.18]
113920419: glutathione S-transferase P-like [K23790; EC 2.5.1.18]
113924221: glutathione S-transferase P-like [K23790; EC 2.5.1.18]
113937552: glutathione S-transferase P-like [K23790; EC 2.5.1.18]

Name of this pathway: Chemical carcinogenesis - DNA adducts - Zalophus californianus (California sea lion)
KEGG pathway zca05204
Class: Human Diseases > Cancer: overview
